Gut microbiome atlas model msp_0662: Aminobenzoate degradation
Organism: bacterium OL-1 (metagenomic species pangenome msp_0662)
8 reactions.
The model file names no subsystems; reactions are grouped by the subsystem or pathway that their identifiers have in BiGG, VMH, KEGG or MetaCyc, so a group may be only a fragment of its pathway.

1. Benzoyl phosphate phosphohydrolase (rxn01034), EC 3.6.1.7
   H2O + Benzoyl phosphate => Phosphate + 2 H+ + Benzoate  (cytosol)

2. Nitrile aminohydrolase (rxn03870), EC 3.5.5.1
   2 H2O + Cyanobenzene <=> NH3 + Benzoate  (cytosol)

3. mandelate racemase (rxn02688), EC 5.1.2.2
   (S)-Mandelate <=> (R)-Mandelate  (cytosol)

4. anthranilyl-CoA,NADH:oxygen oxidoreductase (de-aromatizing) (rxn02808), EC 1.14.13.40
   2 NADH + O2 + 2 H+ + Anthranilyl-CoA => H2O + 2 NAD + 2-Amino-5-oxo-cyclohex-1-enecarboxy-CoA  (cytosol)

5. anthranilyl-CoA,NADH:oxygen oxidoreductase (de-aromatizing) (rxn02809), EC 1.14.13.40
   2 NADPH + O2 + 2 H+ + Anthranilyl-CoA => H2O + 2 NADP + 2-Amino-5-oxo-cyclohex-1-enecarboxy-CoA  (cytosol)

6. NADPH:p-benzoquinone oxidoreductase (rxn03558), EC 1.6.5.6, 1.6.5.2
   NADPH + H+ + Chinone => NADP + Quinol  (cytosol)

7. Acylamide aminohydrolase (rxn03869), EC 3.5.1.4
   H2O + Benzamide => NH3 + Benzoate  (cytosol)

8. rxn07479, EC 1.1.2.-
   FMN + (S)-Mandelate => FMNH2 + Benzoylformate  (cytosol)